AGORA2 Bacteroides cellulosilyticus ERR2221262: Nucleotide salvage pathway
Organism: Bacteroides cellulosilyticus ERR2221262
4 reactions and 3 genes.

reaction | equation | compartment | EC | gene rule | PMID
ADPT: Adenine Phosphoribosyltransferase | Adenine + 5-Phospho-alpha-D-ribose 1-diphosphate => AMP + Diphosphate | cytosol | 2.4.2.7, 2.4.2.8 | ERR2221262.contigs.RAST.CDS.3409 | -
GUAPRT: Guanine Phosphoribosyltransferase | Guanine + 5-Phospho-alpha-D-ribose 1-diphosphate => GMP + Diphosphate | cytosol | 2.4.2.22, 2.4.2.7, 2.4.2.8 | ERR2221262.contigs.RAST.CDS.2638 | -
HXPRT: Hypoxanthine Phosphoribosyltransferase (Hypoxanthine) | Hypoxanthine + 5-Phospho-alpha-D-ribose 1-diphosphate => IMP + Diphosphate | cytosol | 2.4.2.8 | ERR2221262.contigs.RAST.CDS.2638 | -
UPPRT: uracil phosphoribosyltransferase | 5-Phospho-alpha-D-ribose 1-diphosphate + uracil => Diphosphate + UMP | cytosol | 2.4.2.9 | ERR2221262.contigs.RAST.CDS.1985 and unknown gene | -

Genes: ERR2221262.contigs.RAST.CDS.3409, ERR2221262.contigs.RAST.CDS.2638, ERR2221262.contigs.RAST.CDS.1985